# Methane metabolism - Scrofimicrobium appendicitidis
KEGG pathway sapp00680
Organism: Scrofimicrobium appendicitidis (Prokaryotes > Bacteria > Actinomycetota > Scrofimicrobium)
The steps and any description are KEGG's general ones. This genome's genes are matched to them by orthology.
Only part of this genome's gene assignments is listed here.
Class: Metabolism > Energy metabolism

## Serine biosynthesis, glycerate-3P => serine (module M00020, partly present)
1) 3-Phospho-D-glycerate => 3-Phosphonooxypyruvate. 3-Phospho-D-glycerate + NAD+ <=> 3-Phosphonooxypyruvate + NADH + H+ (R01513, EC 1.1.1.95). Catalysed by D-3-phosphoglycerate dehydrogenase / 2-oxoglutarate reductase: serA (SAC06_06895).
2) 3-Phosphonooxypyruvate => O-Phospho-L-serine. Reaction R04173.
3) O-Phospho-L-serine => L-Serine. O-Phospho-L-serine + H2O <=> L-Serine + Orthophosphate (R00582, EC 3.1.3.3). Catalysed by phosphoserine phosphatase: serB (SAC06_04790).

## Further reactions
- Glycine => L-Serine. 5,10-Methylenetetrahydrofolate + Glycine + H2O <=> Tetrahydrofolate + L-Serine (R00945, EC 2.1.2.1). Catalysed by glycine hydroxymethyltransferase: glyA (SAC06_02130).
- 2-Phospho-D-glycerate <=> Phosphoenolpyruvate. 2-Phospho-D-glycerate <=> Phosphoenolpyruvate + H2O (R00658, EC 4.2.1.11). Catalysed by enolase 1/2/3: eno (SAC06_02185).
- Acetyl phosphate <=> Acetyl-CoA. Acetyl-CoA + Orthophosphate <=> CoA + Acetyl phosphate (R00230, EC 2.3.1.8). Catalysed by phosphate acetyltransferase: pta (SAC06_08090).
- Acetate <=> Acetyl-CoA. ATP + Acetate + CoA <=> AMP + Diphosphate + Acetyl-CoA (R00235, EC 6.2.1.1). Catalysed by acetyl-CoA synthetase: acs (SAC06_04065).
- (2R)-O-Phospho-3-sulfolactate => (2R)-3-Sulfolactate. (2R)-O-Phospho-3-sulfolactate + H2O <=> (2R)-3-Sulfolactate + Orthophosphate (R05789, EC 3.1.3.71). Catalysed by 2-phosphosulfolactate phosphatase: SAC06_07815.
- L-Serine => 5,10-Methylenetetrahydromethanopterin. L-Serine + 5,6,7,8-Tetrahydromethanopterin <=> 5,10-Methylenetetrahydromethanopterin + Glycine + H2O (R09099, EC 2.1.2.1). Catalysed by glycine hydroxymethyltransferase: glyA.
- 2-Phospho-D-glycerate <=> 3-Phospho-D-glycerate (R01518, EC 5.4.2.11). Catalysed by 2,3-bisphosphoglycerate-dependent phosphoglycerate mutase: SAC06_09425.
- Acetyl-CoA => Pyruvate. 2 Reduced ferredoxin + Acetyl-CoA + CO2 + 2 H+ <=> 2 Oxidized ferredoxin + Pyruvate + CoA (R01196, EC 1.2.7.1). Catalysed by pyruvate ferredoxin oxidoreductase alpha subunit: porA (SAC06_00145).
